Glutamine biosynthesis in Modestobacter marinus BC501

Genome GCF_000306785.1 (Actinomycetota); 6 of 6 orthologous groups present.

- GdhA, Glutamate dehydrogenase (COG0334; EC 1.4.1.2;EC 1.4.1.4): MODMU_RS24310 (WP_041795595.1, 351 aa)
- GlnA, Glutamine synthetase (COG0174; EC 6.3.1.2): MODMU_RS09130 (WP_231851821.1, 449 aa), MODMU_RS09405 (WP_014739992.1, 477 aa), MODMU_RS18820 (WP_014741958.1, 464 aa)
- GltB1, Glutamate synthase domain 1 (COG0067; EC 1.4.1.13): MODMU_RS16230 (WP_014741399.1, 1561 aa)
- GltB2, Glutamate synthase domain 2 (COG0069; EC 1.4.1.13): MODMU_RS05900 (WP_014739279.1, 523 aa), MODMU_RS16230 (WP_014741399.1, 1561 aa)
- GltB3, Glutamate synthase domain 3 (COG0070; EC 1.4.1.13): MODMU_RS16230 (WP_014741399.1, 1561 aa)
- GltD, NADPH-dependent glutamate synthase small chain (COG0493; EC 1.4.1.13): MODMU_RS04285 (WP_041794945.1, 461 aa), MODMU_RS16225 (WP_014741398.1, 495 aa)
